Organism: Psychrobacillus vulpis. Proteins placed by automatic annotation (unreviewed entries).

Member: glucosamine-1-phosphate N-acetyltransferase (EC 2.3.1.157); UDP-N-acetylglucosamine diphosphorylase (EC 2.7.7.23). Genes: glmU (FG384_16545, A0A544TLA9)
  alpha-D-glucosamine 1-phosphate + acetyl-CoA = N-acetyl-alpha-D-glucosamine 1-phosphate + CoA + H(+) [RHEA:13725]
  N-acetyl-alpha-D-glucosamine 1-phosphate + UTP + H(+) = UDP-N-acetyl-alpha-D-glucosamine + diphosphate [RHEA:13509]

Pathway: LPS lipid A biosynthesis (bacterial outer membrane biogenesis) in Psychrobacillus vulpis.
